One subsystem of AGORA2 Lachnospiraceae nov ERR2230056, a genome-scale metabolic model of Lachnospiraceae nov ERR2230056, version 2.01: 10 reactions and 16 genes.
Reactions are grouped by the subsystem they have in other AGORA2 strains.

- D-Fructose 1-phosphate ⇌ Dihydroxyacetone phosphate + D-Glyceraldehyde in the cytoplasm. D-Fructose 1-Phosphate D-Glyceraldehyde-3-Phosphate-Lyase (EC 4.1.2.13), encoded by ERR2230056.contigs.RAST.CDS.3638.
- L-Rhamnulose 1-phosphate ⇌ Dihydroxyacetone phosphate + (S)-lactaldehyde in the cytoplasm. Rhamnulose-1-phosphate aldolase (EC 4.1.2.19), encoded by ERR2230056.contigs.RAST.CDS.1394.
- L-fucose ⇌ L-fuculose in the cytoplasm. L-fucose isomerase (EC 5.3.1.25), encoded by ERR2230056.contigs.RAST.CDS.1403.
- ATP + D-Fructose → ADP + D-Fructose 6-phosphate + H+ in the cytoplasm. Hexokinase (D-Fructose:ATP) (EC 2.7.1.1, 2.7.1.4), encoded by ERR2230056.contigs.RAST.CDS.189 or ERR2230056.contigs.RAST.CDS.2868 or ERR2230056.contigs.RAST.CDS.1949 or ERR2230056.contigs.RAST.CDS.2785 or ERR2230056.contigs.RAST.CDS.1850 or ERR2230056.contigs.RAST.CDS.2828.
- D-Mannose 6-phosphate ⇌ D-Fructose 6-phosphate in the cytoplasm. Mannose-6-Phosphate Isomerase (EC 5.3.1.8), encoded by ERR2230056.contigs.RAST.CDS.2201.
- GDP + H+ + D-Mannose 1-phosphate → GDP-alpha-D-mannose(2-) + phosphate in the cytoplasm. Mannose-1-Phosphate Guanylyltransferase (GDP) (EC 2.7.7.22), encoded by ERR2230056.contigs.RAST.CDS.1238.
- GDP-alpha-D-mannose(2-) → GDP-4-dehydro-6-deoxy-alpha-D-mannose(2-) + H2O in the cytoplasm. GDP-D-Mannose Dehydratase (EC 4.2.1.47), encoded by ERR2230056.contigs.RAST.CDS.338.
- GDP-4-dehydro-6-deoxy-alpha-D-mannose(2-) + H+ + NADPH → GDP-L-fucose(2-) + NADP+ in the cytoplasm. GDP-L-Fucose Synthase (EC 1.1.1.271), encoded by ERR2230056.contigs.RAST.CDS.339.
- H2O + mannotriose (beta-1,4) ⇌ D-Galactose + Melibiose in the cytoplasm. Alpha-galactosidase (EC 3.2.1.22), encoded by ERR2230056.contigs.RAST.CDS.2191 or ERR2230056.contigs.RAST.CDS.1918.
- ATP + L-Rhamnulose → ADP + H+ + L-Rhamnulose 1-phosphate in the cytoplasm. rhamnulokinase (EC 2.7.1.5), encoded by ERR2230056.contigs.RAST.CDS.1396.

Genes: ERR2230056.contigs.RAST.CDS.3638, ERR2230056.contigs.RAST.CDS.1403, ERR2230056.contigs.RAST.CDS.339, ERR2230056.contigs.RAST.CDS.338, ERR2230056.contigs.RAST.CDS.189, ERR2230056.contigs.RAST.CDS.2868, ERR2230056.contigs.RAST.CDS.1949, ERR2230056.contigs.RAST.CDS.2785, ERR2230056.contigs.RAST.CDS.1850, ERR2230056.contigs.RAST.CDS.2828, ERR2230056.contigs.RAST.CDS.1238, ERR2230056.contigs.RAST.CDS.2201, ERR2230056.contigs.RAST.CDS.2191, ERR2230056.contigs.RAST.CDS.1918, ERR2230056.contigs.RAST.CDS.1396, ERR2230056.contigs.RAST.CDS.1394

Subsystem: Fructose and mannose metabolism